Butanoate metabolism - Vicia villosa (hairy vetch)
KEGG pathway vvo00650
Organism: Vicia villosa (hairy vetch) (Eukaryotes > Plants > Eudicots > Pea family)
Projected from a reference pathway through KEGG orthologs, so not all of it need apply to this organism.
Class: Metabolism > Carbohydrate metabolism

GABA (gamma-Aminobutyrate) shunt (module M00027, complete in this genome)
(1) L-Glutamate => 4-Aminobutanoate. L-Glutamate <=> 4-Aminobutanoate + CO2 (R00261, EC 4.1.1.15). Catalysed by glutamate decarboxylase: 131622080, 131653348, 131662091.
(2) 4-Aminobutanoate <=> Succinate semialdehyde. 4-Aminobutanoate + Pyruvate <=> Succinate semialdehyde + L-Alanine (R10178, EC 2.6.1.96). Catalysed by 4-aminobutyrate---pyruvate transaminase: 131602251.
(3) Succinate semialdehyde => Succinate. Succinate semialdehyde + NAD+ + H2O <=> Succinate + NADH + H+ (R00713, EC 1.2.1.24). Catalysed by succinate-semialdehyde dehydrogenase, mitochondrial: 131594660.

Ketone body biosynthesis, acetyl-CoA => acetoacetate/3-hydroxybutyrate/acetone (module M00088, partly present)
(1) Acetyl-CoA <=> Acetoacetyl-CoA. 2 Acetyl-CoA <=> CoA + Acetoacetyl-CoA (R00238, EC 2.3.1.9). Catalysed by acetyl-CoA C-acetyltransferase: 131617737, 131626326, 131661624.
(2) Acetoacetyl-CoA + Acetyl-CoA => (S)-3-Hydroxy-3-methylglutaryl-CoA. (S)-3-Hydroxy-3-methylglutaryl-CoA + CoA <=> Acetyl-CoA + H2O + Acetoacetyl-CoA (R01978, EC 2.3.3.10). Catalysed by hydroxymethylglutaryl-CoA synthase: 131647025.
(3) (S)-3-Hydroxy-3-methylglutaryl-CoA => Acetoacetate + Acetyl-CoA. (S)-3-Hydroxy-3-methylglutaryl-CoA <=> Acetyl-CoA + Acetoacetate (R01360, EC 4.1.3.4). Catalysed by hydroxymethylglutaryl-CoA lyase: 131610006, 131617855, 131622208.
(4) Acetoacetate <=> (R)-3-Hydroxybutanoate. Reaction R01361. No gene is listed for this step.
(5) From the product of step 3: Acetoacetate => Acetone. Reaction R01366. No gene is listed for this step.

Further reactions
* Pyruvate => (S)-2-Acetolactate. (S)-2-Acetolactate + CO2 <=> 2 Pyruvate (R00226, EC 2.2.1.6). Catalysed by acetolactate synthase I/III small subunit: 131603315.
* Butanoic acid => Butanoyl-CoA. ATP + Butanoic acid + CoA <=> AMP + Diphosphate + Butanoyl-CoA (R01176, EC 6.2.1.2). Catalysed by acetate/butyrate---CoA ligase: 131594966, 131631060, 131634006.
* Crotonoyl-CoA <=> (S)-3-Hydroxybutanoyl-CoA. (S)-3-Hydroxybutanoyl-CoA <=> Crotonoyl-CoA + H2O (R03026, EC 4.2.1.17). Catalysed by enoyl-CoA hydratase: 131630891, 131660832.
* (S)-3-Hydroxybutanoyl-CoA <=> Acetoacetyl-CoA. (S)-3-Hydroxybutanoyl-CoA + NADP+ <=> Acetoacetyl-CoA + NADPH + H+ (R01976, EC 1.1.1.157). Catalysed by 3-hydroxybutyryl-CoA dehydrogenase: 131620356.
* 2-Oxoglutarate => 2-Hydroxyglutarate. 2-Hydroxyglutarate + FAD <=> 2-Oxoglutarate + FADH2 (R03534, EC 1.1.99.2). Catalysed by 2-hydroxyglutarate dehydrogenase: 131594491.
* 4-Hydroxybutanoic acid <=> Succinate semialdehyde. 4-Hydroxybutanoic acid + NADP+ <=> Succinate semialdehyde + H+ + NADPH (R09281, EC 1.1.1.-). Catalysed by glyoxylate/succinic semialdehyde reductase: 131607313, 131616570, 131621774, 131648258.

Modules complete in this genome
* GABA (gamma-Aminobutyrate) shunt (M00027)
